Organism: Reinekea blandensis MED297. Proteins placed by automatic annotation (unreviewed entries).

Sub-pathway: L-homoserine from L-aspartate
Step 1 of 3: aspartate kinase (EC 2.7.2.4). Genes: MED297_10101 (A4BA98), MED297_13587 (A4BCJ3)
  L-aspartate + ATP = 4-phospho-L-aspartate + ADP [RHEA:23776]
Step 2 of 3: aspartate-semialdehyde dehydrogenase (EC 1.2.1.11). Genes: MED297_17847 (A4BHD2)
  L-aspartate 4-semialdehyde + phosphate + NADP(+) = 4-phospho-L-aspartate + NADPH + H(+) [RHEA:24284]
Step 3 of 3: homoserine dehydrogenase (EC 1.1.1.3). Genes: MED297_01010 (A4BBM2)
  L-homoserine + NAD(+) = L-aspartate 4-semialdehyde + NADH + H(+) [RHEA:15757]

Sub-pathway: L-methionine from L-homocysteine (MetE route)
Step 1 of 1: 5-methyltetrahydropteroyltriglutamate--homocysteine S-methyltransferase (EC 2.1.1.14). Genes: metE (MED297_11745, A4BB74)
  5-methyltetrahydropteroyltri-L-glutamate + L-homocysteine = tetrahydropteroyltri-L-glutamate + L-methionine [RHEA:21196]

Sub-pathway: L-methionine from L-homocysteine (MetH route)
Step 1 of 1: methionine synthase (EC 2.1.1.13). Genes: MED297_01810 (A4BC32)
  (6S)-5-methyl-5,6,7,8-tetrahydrofolate + L-homocysteine = (6S)-5,6,7,8-tetrahydrofolate + L-methionine [RHEA:11172]

Sub-pathway: O-succinyl-L-homoserine from L-homoserine
Step 1 of 1: homoserine O-succinyltransferase (EC 2.3.1.46). Genes: metXS (MED297_19067, A4BKC6)
  L-homoserine + succinyl-CoA = O-succinyl-L-homoserine + CoA [RHEA:22008]

Pathway: L-methionine biosynthesis via de novo pathway (amino-acid biosynthesis) in Reinekea blandensis MED297.
